Aromatic amino acid biosynthesis in SAR86 cluster bacterium

Genome GCA_023703515.1 (Gammaproteobacteria); 18 of 23 orthologous groups present.

- AroGA, 3-deoxy-D-arabino-heptulosonate 7-phosphate (DAHP) synthase (COG2876; EC 2.5.1.54): M9B40_04275 (URQ62944.1, 291 aa)
- AroG1, 3-deoxy-D-arabino-heptulosonate 7-phosphate (DAHP) synthase (COG0722; EC 2.5.1.54): M9B40_04505 (URQ62987.1, 350 aa)
- AroB, 3-dehydroquinate synthetase (COG0337; EC 4.2.3.4): M9B40_04670 (URQ63019.1, 354 aa)
- AroQ, 3-dehydroquinate dehydratase (COG0757; EC 4.2.1.10): M9B40_00580 (URQ63295.1, 144 aa)
- AroE, Shikimate 5-dehydrogenase (COG0169; EC 1.1.1.25): M9B40_00075 (URQ63198.1, 255 aa), M9B40_04270 (URQ62943.1, 276 aa)
- AroK, Shikimate kinase (COG0703; EC 2.7.1.71): M9B40_04665 (URQ63018.1, 168 aa)
- AroA, 5-enolpyruvylshikimate-3-phosphate synthase (COG0128; EC 2.5.1.19): M9B40_04430 (URQ62973.1, 393 aa)
- AroC, Chorismate synthase (COG0082; EC 4.2.3.5): M9B40_03930 (URQ62883.1, 357 aa)
- PheA, Chorismate mutase (COG1605; EC 5.4.99.5): M9B40_04440 (URQ62975.1, 87 aa)
- PheA2, Prephenate dehydratase (COG0077; EC 4.2.1.51): M9B40_02925 (URQ62700.1, 271 aa)
- TyrA, Prephenate dehydrogenase (COG0287; EC 1.3.1.12): M9B40_04435 (URQ62974.1, 240 aa)
- TrpE, Anthranilate/para-aminobenzoate synthases component I (COG0147): M9B40_02885 (URQ62692.1, 480 aa)
- PabA, Anthranilate/para-aminobenzoate synthase component II (glutamine amidotransferase) (COG0512): M9B40_02880 (URQ62691.1, 195 aa)
- TrpD, Anthranilate phosphoribosyltransferase glycosyltransferase domain (COG0547; EC 2.4.2.18): M9B40_02875 (URQ62690.1, 335 aa)
- TrpF, Phosphoribosylanthranilate isomerase (COG0135; EC 5.3.1.24): M9B40_02900 (URQ62695.1, 202 aa)
- TrpC, Indole-3-glycerol phosphate synthase (COG0134; EC 4.1.1.48): M9B40_02870 (URQ62689.1, 253 aa)
- TrpA, Tryptophan synthase alpha chain (COG0159; EC 4.2.1.20): M9B40_02890 (URQ62693.1, 259 aa)
- TrpB, Tryptophan synthase beta chain (COG0133; EC 4.2.1.20): M9B40_02895 (URQ62694.1, 387 aa)
Not found in this genome: AroG2 (COG3200), AroD (COG0710), AroK2 (COG1685), AroH (COG4401), TrpB2 (COG1350)
